A KEGG organism pathway
Organism: Pontivivens nitratireducens (Prokaryotes > Bacteria > Alphaproteobacteria > Pontivivens)
Genes are placed on KEGG's reference pathway by orthology. The organism may not use every step.

Reactions
- Thiobenzamide => Thiobenzamide S-oxide. Thiobenzamide + Oxygen + NADPH + H+ <=> Thiobenzamide S-oxide + NADP+ + H2O (R07836, EC 1.14.13.-). Catalysed by monooxygenase: G8E03_04380.
- Thiobenzamide S-oxide => Thiobenzamide S,S-dioxide. Thiobenzamide S-oxide + NADPH + H+ + Oxygen <=> Thiobenzamide S,S-dioxide + NADP+ + H2O (R07837, EC 1.14.13.-). Catalysed by monooxygenase: G8E03_04380.
- Benzonitrile => Benzamide. Benzonitrile + H2O <=> Benzamide (R05596, EC 4.2.1.84). Catalysed by nitrile hydratase subunit alpha: nthA (G8E03_11855); nitrile hydratase subunit beta: nthB (G8E03_11850).

The pathway described above: Aminobenzoate degradation - Pontivivens nitratireducens
KEGG pathway mon00627
Class: Metabolism > Xenobiotics biodegradation and metabolism
